5-phospho-alpha-D-ribose 1-diphosphate biosynthesis in Serinus canaria

Class: Metabolic intermediate biosynthesis. Proteins placed by automatic annotation (unreviewed entries).

Sub-pathway: 5-phospho-alpha-D-ribose 1-diphosphate from D-ribose 5-phosphate (route I)
Step 1 of 1: ribose-phosphate diphosphokinase (EC 2.7.6.1). Genes: PRPS2 (A0A8C9NJM5)
  D-ribose 5-phosphate + ATP = 5-phospho-alpha-D-ribose 1-diphosphate + AMP + H(+) [RHEA:15609]

Not placed at a step:
Other members. Genes: ENSSCAG00000017031.1 (A0A8C9NX85)
